# Protein translocation > peroxisome > PEX19 insertion system > chaperone component PEX19

Organism: Actinidia chinensis
Source: MapMan bin assignment (PLAZA 5.0)

Genes assigned to this bin (3):
- Actinidia13193
- Actinidia22301
- Actinidia14427

Identifier: 23.4.2.1
Parent bin: Protein translocation > peroxisome > PEX19 insertion system
